Base excision repair - Exiguobacterium sp. U13-1
KEGG pathway exu03410
Organism: Exiguobacterium sp. U13-1 (Prokaryotes > Bacteria > Bacilli > Exiguobacterium)
Projected from a reference pathway through KEGG orthologs, so not all of it need apply to this organism.
Class: Genetic Information Processing > Replication and repair

Genes:
  ESP131_12185: endonuclease III [K10773; EC 3.2.2.-, 4.2.99.18]
  ESP131_01400: uracil-DNA glycosylase [K03648; EC 3.2.2.27]
  ESP131_05835: A/G-specific adenine glycosylase [K03575; EC 3.2.2.31]
  ESP131_13750: 3-methyladenine DNA glycosylase [K03652; EC 3.2.2.21]
  ESP131_14310: DNA-formamidopyrimidine glycosylase [K10563; EC 3.2.2.23, 4.2.99.18]
  ESP131_07805: DNA repair protein [K01247; EC 3.2.2.21]
  ESP131_06815: deoxyribonuclease IV [K01151; EC 3.1.21.2]
  ESP131_14315: DNA polymerase I [K02335; EC 2.7.7.7]
  ESP131_13780: single-stranded-DNA-specific exonuclease RecJ [K07462; EC 3.1.-.-]
  ligA (ESP131_04890): DNA ligase (NAD(+)) LigA [K01972; EC 6.5.1.2]
